Beta-alanine metabolism in Longibaculum muris DSM 29487
Subsystem of AGORA2 Longibaculum muris DSM 29487, a genome-scale metabolic model of Longibaculum muris DSM 29487, version 2.01. It holds 3 reactions and 1 gene.
Reactions are grouped by the subsystem they have in other AGORA2 strains.

1. Aminobutyraldehyde Dehydrogenase, EC 1.2.1.-, 1.2.1.19, 1.2.1.3
   4-Aminobutanal + H2O + NAD+ => 4-Aminobutanoate + 2 H+ + NADH  (cytoplasm)
   Genes: Longibaculum_muris_DSM_29487__.RAST.CDS.2229

2. 4-Aminobutyraldehyde:nad[c]+ oxidoreductase, EC 1.2.1.3
   4-Aminobutanal + H2O + NADP+ <=> 4-Aminobutanoate + 2 H+ + NADPH  (cytoplasm)
   Genes: Longibaculum_muris_DSM_29487__.RAST.CDS.2229

3. Beta-Aminopropion Aldehyde:NAD+ Oxidoreductase
   beta-Aminopropion aldehyde + H2O + NAD+ => beta-alanine + 2 H+ + NADH  (cytoplasm)
   Genes: Longibaculum_muris_DSM_29487__.RAST.CDS.2229